# Two-component system - Bordetella bronchialis
KEGG pathway bbro02020
Organism: Bordetella bronchialis (Prokaryotes > Bacteria > Betaproteobacteria > Bordetella)
Derived from the reference map by orthology, which does not show that the pathway is active here.
Class: Environmental Information Processing > Signal transduction

Two-component signal transduction systems enable bacteria to sense, respond, and adapt to changes in their environment or in their intracellular state. Each two-component system consists of a sensor protein-histidine kinase (HK) and a response regulator (RR). In the prototypical two-component pathway, the sensor HK phosphorylates its own conserved His residue in response to a signal(s) in the environment. Subsequently, the phosphoryl group of HK is transferred onto a specific Asp residue on the RR. The activated RR can then effect changes in cellular physiology, often by regulating gene expression. Two-component pathways thus often enable cells to sense and respond to stimuli by inducing changes in transcription.

[Interactions and regulation (reference wiring, genes placed by orthology)]
  Orthophosphate is linked to BAU06_23445 [phoR] (relation type not given).
  BAU06_23445 [phoR] activates BAU06_23440 [phoB]/BAU06_09885 [phoB] by phosphorylation.
  Potassium cation is linked to BAU06_05430 [envZ]/BAU06_18665 [envZ] (relation type not given).
  BAU06_05430 [envZ]/BAU06_18665 [envZ] activates ompR/BAU06_18660 [ompR] by phosphorylation.
  D-Glucose is linked to BAU06_11925 [rcsC] (relation type not given).
  Copper is linked to BAU06_21290 [cusS]/BAU06_13065 [cusS]/BAU06_00285 [cusS] (relation type not given).
  BAU06_21290 [cusS]/BAU06_13065 [cusS]/BAU06_00285 [cusS] activates BAU06_13070 [cusR]/BAU06_21285 [cusR]/BAU06_00280 [cusR] by phosphorylation.
  BAU06_13070 [cusR]/BAU06_21285 [cusR]/BAU06_00280 [cusR] induces expression of BAU06_24585 [cusF].
  BAU06_05305 [baeS] activates BAU06_05310 [baeR] by phosphorylation.
  BAU06_05310 [baeR] represses expression of BAU06_22895 [mdtA]/BAU06_21275 [mdtA], BAU06_22890 [mdtB] and BAU06_22885 [mdtC].
  BAU06_19370 [evgS] activates BAU06_19365 [evgA] by phosphorylation.
  L-Noradrenaline/L-Adrenaline activates BAU06_13710 [qseC].
  BAU06_13710 [qseC] activates BAU06_13705 [qseB] by phosphorylation.
  BAU06_13705 [qseB] induces expression of BAU06_11225 [fliC], BAU06_11230 [fliA], BAU06_11245 [motA]/BAU06_12835 [motA], BAU06_11235 [flhD] and BAU06_11240 [flhC].
  Potassium cation activates BAU06_19600 [kdpD].
  BAU06_19600 [kdpD] activates BAU06_19605 [kdpE] by phosphorylation.
  BAU06_19605 [kdpE] induces expression of BAU06_19585 [kdpA], BAU06_19590 [kdpB] and BAU06_19595 [kdpC].
  BAU06_22675 [tctE]/BAU06_20585 [tctE] activates BAU06_22670 [tctD]/BAU06_20590 [tctD] by phosphorylation.
  BAU06_22670 [tctD]/BAU06_20590 [tctD] induces expression of BAU06_03310 [tctA] group (BAU06_03310 [tctA], BAU06_12670 [tctA], BAU06_13300 [tctA], BAU06_22240 [tctA], BAU06_20555 [tctA], BAU06_20575 [tctA]), BAU06_13295 [tctB]/BAU06_20550 [tctB]/BAU06_20580 [tctB] and BAU06_13290 [tctC] group (BAU06_13290 [tctC], BAU06_09795 [tctC], BAU06_15215 [tctC], BAU06_03405 [tctC], BAU06_07390 [tctC], BAU06_05590 [tctC]).
  BAU06_11600 [glnD] activates BAU06_15070 [glnB].
  BAU06_15070 [glnB] activates BAU06_14490 [glnL].
  BAU06_14490 [glnL] activates BAU06_14485 [glnG] by phosphorylation.
  BAU06_14485 [glnG] induces expression of BAU06_25720 [glnA]/BAU06_14495 [glnA].
  Nitrogen is linked to BAU06_14490 [glnL] and BAU06_24055 [ntrY] (relation type not given).
  BAU06_24055 [ntrY] activates BAU06_24050 [ntrX] by phosphorylation.
  BAU06_16585 [rpoN]/BAU06_00655 [rpoN] induces expression of BAU06_08730 [pilA].
  L-Noradrenaline/L-Adrenaline is linked to BAU06_13710 [qseC] (relation type not given).
  The complex of BAU06_11260 [cheA]/BAU06_04625 [cheA] + BAU06_10830 [aer] group (BAU06_10830 [aer], BAU06_11400 [tsr], BAU06_11390 [tsr], BAU06_04350 [mcp], BAU06_04610 [mcp], BAU06_04630 [mcp], BAU06_20050 [mcp], BAU06_15860 [mcp]) + BAU06_11265 [cheW]/BAU06_04635 [cheW] activates BAU06_18835 [cheY] group (BAU06_18835 [cheY], BAU06_11255 [cheY], BAU06_11285 [cheY], BAU06_04615 [cheY]) and BAU06_06795 [cheB] group (BAU06_06795 [cheB], BAU06_11280 [cheB], BAU06_04650 [cheB], BAU06_20770 [cheB], BAU06_04720 [cheBR]) by phosphorylation.
  BAU06_06795 [cheB] group inhibits BAU06_10830 [aer] group by demethylation.
  BAU06_11275 [cheR] group (BAU06_11275 [cheR], BAU06_04645 [cheR], BAU06_20765 [cheR], BAU06_04720 [cheBR]) activates BAU06_10830 [aer] group by methylation.
  The complex of BAU06_18105 [wspA] + BAU06_18110 [wspB]/BAU06_18120 [wspD] + BAU06_18125 [wspE] activates BAU06_18135 [wspR] and BAU06_18130 [wspF] by phosphorylation.
  BAU06_18130 [wspF] inhibits BAU06_18105 [wspA] by demethylation.
  BAU06_18135 [wspR] is linked to 3',5'-Cyclic diGMP (relation type not given).
  BAU06_18115 [wspC] activates BAU06_18105 [wspA] by methylation.
  Oxygen is linked to BAU06_13555 [fixL] (relation type not given).
  BAU06_19340 [regA] induces expression of BAU06_20515 [CYC], BAU06_00775 [UQCRFS1], BAU06_00770 [CYTB], BAU06_00765 [CYC1], BAU06_13730 [ccoN], BAU06_13735 [ccoO], BAU06_13740 [ccoQ], BAU06_09685 [cydA]/BAU06_05420 [cydA]/BAU06_19390 [cydA], BAU06_09690 [cydB]/BAU06_05425 [cydB]/BAU06_19395 [cydB] and BAU06_09695 [cydX].
  BAU06_11325 [flgM] inhibits BAU06_11230 [fliA].

[Genes]
  BAU06_23445: phosphate regulon sensor histidine kinase PhoR [K07636; EC 2.7.13.3]
  BAU06_23440: phosphate regulon transcriptional regulatory protein PhoB [K07657]
  BAU06_09885: histidine kinase [K07657]
  BAU06_05640: metallophosphatase [K01113; EC 3.1.3.1]
  BAU06_06270: phosphate ABC transporter substrate-binding protein PstS [K02040]
  BAU06_09515: hypothetical protein [K07660]
  BAU06_05430: ATPase [K07638; EC 2.7.13.3]
  BAU06_18665: two-component sensor histidine kinase [K07638; EC 2.7.13.3]
  ompR (BAU06_05435): two-component system response regulator OmpR [K07659]
  BAU06_18660: two-component system response regulator OmpR [K07659]
  BAU06_08480: peptidase [K04771; EC 3.4.21.107]
  BAU06_07915: serine peptidase [K04771; EC 3.4.21.107]
  BAU06_14545: serine protease [K04771; EC 3.4.21.107]
  BAU06_05305: hypothetical protein [K07642; EC 2.7.13.3]
  BAU06_05310: two-component system response regulator BaeR [K07664]
  BAU06_22895: efflux transporter periplasmic adaptor subunit [K07799]
  BAU06_21275: efflux transporter periplasmic adaptor subunit [K07799]
  BAU06_22890: multidrug transporter subunit MdtC [K07788]
  BAU06_22885: multidrug transporter subunit MdtC [K07789]
  BAU06_21290: two-component sensor histidine kinase [K07644; EC 2.7.13.3]
  BAU06_13065: two-component sensor histidine kinase [K07644; EC 2.7.13.3]
  BAU06_00285: two-component sensor histidine kinase [K07644; EC 2.7.13.3]
  BAU06_13070: DNA-binding response regulator [K07665]
  BAU06_21285: DNA-binding response regulator [K07665]
  BAU06_00280: DNA-binding response regulator [K07665]
  BAU06_24585: hypothetical protein [K07810]
  BAU06_13710: two-component sensor histidine kinase [K07645; EC 2.7.13.3]
  BAU06_13705: DNA-binding response regulator [K07666]
  BAU06_11235: flagellar transcriptional activator FlhD [K02403]
  BAU06_11240: transcriptional regulator FlhC [K02402]
  BAU06_11225: flagellin [K02406]
  BAU06_11230: RNA polymerase sigma factor FliA [K02405]
  BAU06_11245: flagellar motor stator protein MotA [K02556]
  BAU06_12835: chemotaxis protein MotA [K02556]
  BAU06_19600: two-component sensor histidine kinase [K07646; EC 2.7.13.3]
  BAU06_19605: two-component system response regulator KdpE [K07667]
  BAU06_19585: potassium-transporting ATPase subunit KdpA [K01546]
  BAU06_19590: K+-transporting ATPase subunit B [K01547; EC 7.2.2.6]
  BAU06_19595: K+-transporting ATPase subunit C [K01548]
  BAU06_22675: signal protein [K07649; EC 2.7.13.3]
  BAU06_20585: histidine kinase [K07649; EC 2.7.13.3]
  BAU06_22670: DNA-binding response regulator [K07774]
  BAU06_20590: DNA-binding response regulator [K07774]
  BAU06_03310: hypothetical protein [K07793]
  BAU06_12670: hypothetical protein [K07793]
  BAU06_13300: tricarboxylate transporter [K07793]
  BAU06_22240: hypothetical protein [K07793]
  BAU06_20555: hypothetical protein [K07793]
  BAU06_20575: hypothetical protein [K07793]
  BAU06_13295: small permease of tripartite tricarboxylate transporter [K07794]
  BAU06_20550: tricarboxylate transporter [K07794]
  BAU06_20580: tripartite tricarboxylate transporter TctB [K07794]
  BAU06_13290: tricarboxylate transporter [K07795]
  BAU06_09795: hypothetical protein [K07795]
  BAU06_15215: LacI family transcriptional regulator [K07795]
  BAU06_03405: hypothetical protein [K07795]
  BAU06_07390: ABC transporter substrate-binding protein [K07795]
  BAU06_05590: ABC transporter substrate-binding protein [K07795]
  BAU06_01035: cytochrome C oxidase subunit I [K02259; EC 1.17.99.9]
  BAU06_00005: chromosomal replication initiation protein DnaA [K02313]
  BAU06_07205: hypothetical protein [K08641; EC 3.4.13.22]
  BAU06_24950: citrate lyase subunit beta [K01644; EC 4.1.3.34]
  BAU06_24985: hypothetical protein [K01644; EC 4.1.3.34]
  BAU06_14745: citryl-CoA lyase [K01644; EC 4.1.3.34]
  BAU06_07375: fumarate reductase [K00244; EC 1.3.5.1]
  BAU06_07345: fumarate reductase [K00245; EC 1.3.5.1]
  BAU06_07350: succinate dehydrogenase [K00246]
  BAU06_07355: succinate dehydrogenase, cytochrome b556 subunit [K00247]
  BAU06_13545: PAS domain S-box protein [K07675; EC 2.7.13.3]
  BAU06_11925: hypothetical protein [K07677; EC 2.7.13.3]
  BAU06_20190: hypothetical protein [K07687]
  BAU06_09605: DNA-binding response regulator [K07687]
  BAU06_22235: hypothetical protein [K07678; EC 2.7.13.3]
  BAU06_19370: hypothetical protein [K07679; EC 2.7.13.3]
  BAU06_19365: hypothetical protein [K07690]
  BAU06_17555: hypothetical protein [K01467; EC 3.5.2.6]
  BAU06_09455: Flp pilus assembly protein CpaB [K02279]
  BAU06_09460: secretion protein [K02280]
  BAU06_09465: hypothetical protein [K02283; EC 7.4.2.8]
  BAU06_09470: pilus assembly protein [K12510]
  BAU06_09475: hypothetical protein [K12511]
  BAU06_11600: bifunctional uridylyltransferase/uridylyl-removing protein [K00990; EC 2.7.7.59]
  BAU06_15070: transcriptional regulator [K04751]
  BAU06_14490: PAS domain-containing sensor histidine kinase [K07708; EC 2.7.13.3]
  BAU06_14485: nitrogen regulation protein NR(I) [K07712]
  BAU06_25720: glutamine synthetase [K01915; EC 6.3.1.2]
  BAU06_14495: type I glutamate--ammonia ligase [K01915; EC 6.3.1.2]
  BAU06_24055: histidine kinase [K13598; EC 2.7.13.3]
  BAU06_24050: XRE family transcriptional regulator [K13599]
  BAU06_08325: acetyl-CoA acetyltransferase [K00626; EC 2.3.1.9]
  BAU06_04175: acetyl-CoA acetyltransferase [K00626; EC 2.3.1.9]
  BAU06_00520: acetyl-CoA acetyltransferase [K00626; EC 2.3.1.9]
  BAU06_16840: C4-dicarboxylate transporter DctA [K11103]
  BAU06_16585: RNA polymerase factor sigma-54 [K03092]
  BAU06_00655: RNA polymerase sigma-54 factor [K03092]
  BAU06_08730: prepilin-type N-terminal cleavage/methylation domain-containing protein [K02650]
  BAU06_11275: chemotaxis protein CheR [K00575; EC 2.1.1.80]
  BAU06_04645: SAM-dependent methyltransferase [K00575; EC 2.1.1.80]
  BAU06_20765: chemotaxis protein CheR [K00575; EC 2.1.1.80]
  BAU06_04720: chemotaxis protein [K13924; EC 2.1.1.80, 3.1.1.61]
  BAU06_04350: chemotaxis protein [K03406]
  BAU06_04610: hypothetical protein [K03406]
  BAU06_04630: histidine kinase [K03406]
  BAU06_20050: chemotaxis protein [K03406]
  BAU06_15860: hypothetical protein [K03406]
  BAU06_11400: chemotaxis protein [K05874]
  BAU06_11390: chemotaxis protein [K05874]
  BAU06_10830: chemotaxis protein [K03776]
  BAU06_11265: chemotaxis protein CheW [K03408]
  BAU06_04635: chemotaxis protein CheW [K03408]
  BAU06_11260: chemotaxis protein CheA [K03407; EC 2.7.13.3]
  BAU06_04625: chemotaxis protein CheA [K03407; EC 2.7.13.3]
  BAU06_18835: hypothetical protein [K03413]
  BAU06_11255: two-component system response regulator [K03413]
  BAU06_11285: two-component system response regulator [K03413]
  BAU06_04615: two-component system response regulator [K03413]
  BAU06_06795: hypothetical protein [K03412; EC 3.1.1.61, 3.5.1.44]
  BAU06_11280: chemotaxis response regulator protein-glutamate methylesterase [K03412; EC 3.1.1.61, 3.5.1.44]
  BAU06_04650: chemotaxis response regulator protein-glutamate methylesterase [K03412; EC 3.1.1.61, 3.5.1.44]
  BAU06_20770: chemotaxis protein CheB [K03412; EC 3.1.1.61, 3.5.1.44]
  BAU06_18115: hypothetical protein [K13486]
  BAU06_18105: chemotaxis protein [K13487]
  BAU06_18110: hypothetical protein [K13488]
  BAU06_18120: hypothetical protein [K13489]
  BAU06_18125: hybrid sensor histidine kinase/response regulator [K13490]
  BAU06_18130: chemotaxis response regulator protein-glutamate methylesterase [K13491; EC 3.1.1.61]
  BAU06_18135: diguanylate cyclase response regulator [K11444; EC 2.7.7.65]
  BAU06_12540: hypothetical protein [K11354; EC 2.7.13.3]
  BAU06_12175: C4-dicarboxylate ABC transporter permease [K11690]
  BAU06_13555: PAS domain-containing sensor histidine kinase [K14986; EC 2.7.13.3]
  BAU06_05270: amino acid ABC transporter ATP-binding protein [K10004; EC 7.4.2.1]
  BAU06_05265: amino acid ABC transporter permease [K10002]
  BAU06_05260: glutamate ABC transporter permease [K10003]
  BAU06_05255: ABC transporter [K10001]
  BAU06_24270: Crp/Fnr family transcriptional regulator [K10914]
  BAU06_19340: two-component system response regulator [K15012]
  BAU06_00775: ubiquinol-cytochrome c reductase iron-sulfur subunit [K00411; EC 7.1.1.8]
  BAU06_00770: cytochrome B [K00412]
  BAU06_00765: cytochrome C [K00413]
  BAU06_20515: cytochrome C [K08738]
  BAU06_13730: cytochrome c oxidase, cbb3-type subunit I [K00404; EC 7.1.1.9]
  BAU06_13735: cytochrome c oxidase, cbb3-type subunit II [K00405]
  BAU06_13740: cytochrome oxidase [K00407]
  BAU06_09685: cytochrome d terminal oxidase subunit 1 [K00425; EC 7.1.1.7]
  BAU06_05420: transmembrane cytochrome oxidase [K00425; EC 7.1.1.7]
  BAU06_19390: cytochrome D ubiquinol oxidase subunit I [K00425; EC 7.1.1.7]
  BAU06_09690: cytochrome d ubiquinol oxidase subunit II [K00426; EC 7.1.1.7]
  BAU06_05425: cytochrome oxidase [K00426; EC 7.1.1.7]
  BAU06_19395: cytochrome d ubiquinol oxidase subunit II [K00426; EC 7.1.1.7]
  BAU06_09695: cyd operon protein YbgT [K00424; EC 7.1.1.7]
  BAU06_19975: hypothetical protein [K01991]
  BAU06_07540: multidrug MFS transporter [K01991]
  BAU06_16110: protein tyrosine phosphatase [K25307; EC 3.1.3.48]
  BAU06_07545: tyrosine protein kinase [K16692; EC 2.7.10.3]
  BAU06_04115: RNA polymerase subunit sigma [K23514]
  BAU06_10675: RNA polymerase subunit sigma [K23514]
  BAU06_04120: histidine kinase [K07165]
  BAU06_16405: iron dicitrate transport regulator FecR [K07165]
  BAU06_10670: hypothetical protein [K07165]
  BAU06_09600: hypothetical protein [K20973; EC 2.7.13.3]
  BAU06_11325: flagellar biosynthesis anti-sigma factor FlgM [K02398]

[Compounds on the reference map, across all species]
Oxygen; Orthophosphate; L-Glutamate; D-Glucose; Manganese; Oxaloacetate; Zinc cation; Succinate; L-Aspartate; L-Glutamine; Copper; Nitrite; D-Glucose 6-phosphate; Fumarate; (S)-Malate; Citrate; Acetoacetate; CO; Potassium cation; Nitrate; Hydrogen; Nickel; Magnesium cation; Ubiquinone; Nitric oxide; L-Noradrenaline; Nitrogen; L-Adrenaline; Menaquinone; L-Fucose; Trimethylamine N-oxide; Bacitracin; Tetrathionate; (3R)-3-Hydroxydodecanoyl-[acyl-carrier protein]; 2-Demethylmenaquinone; Fe-enterobactin; Vancomycin; Lead; Polymyxin B; N-(3-(S)-Hydroxybutyryl)homoserine lactone; 3-Hydroxy-palmitic acid methyl ester; Ramoplanin A2; Colistin sulfate; Fe3+; AI-2; 3',5'-Cyclic diGMP; CAI-1; 12-Methyltetradecanoic acid; cis-11-Methyl-2-dodecenoic acid; AIP-1; CSP; AIP-2; AIP-3; AIP-4; AgrD1 peptide

[Related pathways]
  Oxidative phosphorylation; Peptidoglycan biosynthesis; Nitrogen metabolism; Bacterial chemotaxis; Flagellar assembly; Bacterial secretion system
